Ligand: BMP8A
Organism: Sus scrofa

Receptors in cell-cell communication lists:
ACVR2A: listed by ConnectomeDB2025; inferred from the human pair; PMID 28465413
ACVR2B (Activin receptor type-2B): listed by ConnectomeDB2025; inferred from the human pair; PMID 28465413
BMPR1A: listed by ConnectomeDB2025; inferred from the human pair; PMID 28465413
BMPR2: listed by ConnectomeDB2025; inferred from the human pair; PMID 28465413
TGFBR1 (TGF-beta receptor type-1): listed by ConnectomeDB2025; inferred from the human pair; PMID 28465413
TGFBR2 (TGF-beta receptor type-2 (Fragment)): listed by ConnectomeDB2025; inferred from the human pair; PMID 28465413